Organism: Bos taurus
EC: 3.2.1.52

## Function
Responsible for the degradation of GM2 gangliosides, and a variety of other molecules containing terminal N-acetyl hexosamines, in the brain and other tissues.

## Reactions catalysed
Chitobiose + Water => 2 N-Acetyl-D-glucosamine

Enzyme or complex: Beta-hexosaminidase subunit alpha (HEXA, UniProt Q0V8R6)